Oryza sativa japonica: enzymatic reactions outside pathways, EC 2.3 (part 2 of 2)

Source: OryzaCyc

Reactions (part 2 of 2):
- delphinidin-3-O-β-D-glucoside + malonyl-CoA => delphinidin 3-O-(6''-O-malonyl)-β-D-glucoside + coenzyme A (EC 2.3.1.171; RXN-8206)
   enzyme: anthocyanin 6''-O-malonyltransferase, encoded by Os06g0145200, Os02g0483500, Os10g0402400
- a [protein]-N6-acetyl-L-lysine + NAD+ + H2O => a [protein]-L-lysine + 2''-O-acetyl-ADP-ribose + nicotinamide (EC 2.3.1.286; RXN0-7078)
   enzyme: protein acetyllysine N-acetyltransferase, encoded by Os12g0179800, Os12g0271751, Os04g0271000, Os05g0582350
- an [E2 ubiquitin-conjugating enzyme]-S-ubiquitinyl-L-cysteine + a [HECT-type E3 ubiquitin transferase]-L-cysteine => an [E2 ubiquitin-conjugating enzyme]-L-cysteine + a [HECT-type E3 ubiquitin transferase]-S-ubiquitinyl-L-cysteine (EC 2.3.2.26; RXN-15559)
   enzyme: HECT-type E3 ubiquitin transferase, encoded by Os12g0428600, Os11g0294400, Os02g0565300, Os12g0284000, Os03g0683900, Os02g0614700, Os05g0122400, Os09g0484300, Os09g0449500, Os05g0464001, Os01g0302250, Os02g0101700, Os09g0252700, Os09g0252800, Os05g0463900, Os03g0683866, Os05g0159000
- feruloyl-CoA + feruloylacetyl-CoA + H2O => curcumin + coenzyme A + CO2 (EC 2.3.1.217; RXN-11226)
   enzyme: curcumin synthase, encoded by Os10g0167900, Os07g0526400, Os10g0177300, Os10g0158400, Os05g0212600, Os11g0529800, Os10g0168300, Os11g0529100, Os05g0213100, Os11g0529500, Os07g0525900, Os07g0525500, Os10g0168500
   enzyme: Bisdemethoxycurcumin synthase, encoded by CUS (Os07g0271500)
- des-acyl avenacin A + anthraniloyl-O-glucopyranose => des-methyl avenacin A-1 + D-glucopyranose (EC 2.3.1; RXN-15390)
   enzyme: enzyme, encoded by Os03g0730400, Os10g0101200
- acetyl-CoA + an N-terminal-L-methionyl-L-tyrosyl-[protein] => an N-terminal Nα-acetyl-L-methionyl-L-tyrosyl-[protein] + coenzyme A + H+ (EC 2.3.1.256, 2.3.1.258; RXN-17858)
   enzyme: N-terminal methionine N(alpha)-acetyltransferase NatC, encoded by Os11g0525800, Os01g0610400
- Charged-ARG-tRNAs + an N-terminal L-aspartyl-[protein] => ARG-tRNAs + an N-terminal L-arginiyl-L-aspartyl-[protein] + H+ (EC 2.3.2.8; RXN-17889)
   enzyme: arginyltransferase, encoded by Os05g0446800
- des-acyl avenacin A + benzoyl-β-D-glucopyranose => avenacin A-2 + D-glucopyranose (EC 2.3.1; RXN-15389)
   enzyme: enzyme, encoded by Os03g0730400, Os10g0101200
- cyanidin-3-O-β-D-glucoside + malonyl-CoA => cyanidin 3-O-(6"-O-malonyl)-β-D-glucoside + coenzyme A (EC 2.3.1.171; RXN-15335)
   enzyme: anthocyanin 6''-O-malonyltransferase, encoded by Os06g0145200, Os02g0483500, Os10g0402400
- an [E2 ubiquitin-conjugating enzyme]-S-ubiquitinyl-L-cysteine + a [protein]-L-lysine => an [E2 ubiquitin-conjugating enzyme]-L-cysteine + a [protein]-N6-monoubiquitinyl-L-lysine + H+ (EC 2.3.2.27; RXN-15561)
   enzyme: RING-type E3 ubiquitin transferase, encoded by Os06g0633500, Os03g0211100, Os02g0215650, Os02g0248440, Os06g0233200, Os08g0135400, Os03g0149800, Os07g0557500, Os01g0917900, Os04g0403200, Os01g0822800, Os08g0157400, Os12g0267900, Os05g0397650, Os03g0145900, Os05g0551000, Os02g0165000, Os11g0616100, Os05g0488800, Os12g0432600, Os04g0418500, Os01g0919500, Os11g0679000, Os03g0232600, Os03g0149700, Os11g0573350, Os06g0639100, Os05g0207400, Os03g0398250, Os11g0294600, Os02g0538700, Os06g0159900, Os01g0884400, Os02g0246101, Os08g0563500, Os10g0204100, Os01g0123800, Os01g0755700, Os07g0190900, Os01g0779400, Os11g0157200, Os05g0154600, Os09g0434200, Os06g0540200, Os06g0283200, Os05g0526600, Os03g0286100, Os02g0128800, Os01g0796700, Os06g0608800, Os02g0832150, Os06g0301000, Os12g0134500, Os01g0690333, Os03g0435300, Os02g0763501, Os02g0561800, Os05g0389600, Os10g0487400, Os07g0686300, Os06g0666500, Os02g0820200, Os05g0160100, Os07g0642400, Os03g0263800, Os06g0717600, Os06g0154900, Os08g0492500, Os07g0680500, Os03g0424200, Os01g0168400, Os01g0952200, Os03g0424000, Os08g0526350, Os01g0725800, Os07g0446100, Os02g0577100, Os07g0479100, Os12g0135300, Os05g0550000, Os10g0406200, Os02g0687500, Os11g0572500, Os01g0159300, Os02g0823300, Os02g0732200, Os08g0494300, Os06g0574200, Os01g0612600, Os12g0636000, Os01g0954400, Os10g0445400, Os03g0275300, Os05g0486600, Os10g0552400, Os04g0675300, Os04g0243700, Os11g0650600, Os06g0578100, Os01g0350900, Os02g0528000, Os04g0603200, Os04g0463700, Os05g0279400, Os03g0346700, Os03g0251800, Os11g0175500, Os07g0194675, Os03g0324900, Os02g0234300, Os01g0148000, Os03g0356414, Os02g0539200, Os02g0178600, Os03g0598700, Os03g0188200, Os04g0590900, Os03g0271600, Os02g0787200, Os09g0435250, Os04g0348400, Os02g0232100, Os07g0484300, Os10g0464800, Os08g0415600, Os10g0466300, Os08g0445000, Os03g0101200, Os06g0318700, Os08g0100400, Os09g0478600, Os08g0180300, Os09g0542600, Os11g0142800, Os02g0561400, Os03g0312500, Os01g0977600, Os08g0337300, Os05g0559350, Os03g0737200, Os03g0398600, Os02g0798200, Os01g0731800, Os01g0901000, Os06g0101300, Os06g0159600, Os02g0727700, Os10g0548700, Os06g0275700, Os09g0569800, Os01g0948500, Os12g0580700, Os06g0167200, Os06g0480000, Os02g0218400, Os01g0952300, Os11g0146750, Os11g0629300, Os01g0234900, Os02g0727300, Os03g0275900, Os06g0109100, Os12g0181200, Os02g0572300, Os02g0130300, Os01g0719100, Os02g0244100, Os01g0229700, Os03g0659400, Os02g0109501, Os05g0573800, Os10g0546900, Os02g0561000, Os01g0730500, Os10g0481450, Os05g0355300, Os09g0298500, Os12g0113700, Os04g0492100, Os05g0468900, Os01g0830900, Os01g0581400, Os01g0303600, Os01g0524700, Os08g0162400, Os05g0497600, Os01g0124900, Os12g0236700, Os10g0548300, Os02g0516600, Os09g0386200, Os03g0279900, Os05g0392050, Os05g0238200, Os12g0538500, Os10g0100500, Os03g0116900, Os09g0570100, Os06g0636800, Os01g0123700, Os09g0468800, Os06g0537600, Os01g0894600, Os03g0335100, Os12g0108350, Os11g0618600, Os06g0311300, Os02g0767600, Os02g0150700, Os06g0534500, Os04g0416700, Os05g0152600, Os04g0185500, Os02g0822900, Os06g0534900, Os06g0537500, Os03g0348900, Os01g0209500, Os02g0160250, Os12g0140000, Os04g0101800, Os01g0212700, Os06g0588900, Os01g0121900, Os01g0905700, Os01g0122200, Os02g0560600, Os12g0140700, Os04g0686000, Os08g0104300, Os02g0540700, Os10g0574400, Os12g0431700, Os04g0529700, Os02g0621500, Os05g0179000, Os02g0559800, Os06g0677300, Os02g0557300, Os08g0484200, Os02g0771100, Os06g0340200, Os07g0690300, Os01g0125000, Os12g0146000, Os05g0110000, Os02g0580000, Os05g0495000, Os03g0177300, Os08g0487500, Os08g0548500, Os02g0759400, Os07g0587500, Os05g0408800, Os08g0241400, Os05g0359500, Os02g0475101, Os04g0679800, Os04g0581502, Os09g0535100, Os03g0632800, Os11g0130300, Os07g0584900, Os12g0161100, Os02g0705600, Os05g0564300, Os06g0537300, Os10g0565500, Os06g0231600, Os05g0571000, Os07g0659800, Os07g0631200, Os04g0629300, Os02g0806700, Os09g0242800, Os02g0666900, Os02g0686100, Os07g0275300, Os05g0145000, Os09g0532200, Os10g0522601, Os05g0316000, Os04g0448100, Os03g0657100, Os03g0816000, Os03g0145800, Os09g0468300, Os07g0159600, Os05g0439400, Os10g0545600, Os09g0525400, Os04g0489800, Os07g0206750, Os01g0535100, Os03g0233500, Os04g0580866, Os11g0650500, Os03g0142500, Os01g0178700, Os01g0213100, Os12g0600200, Os01g0766200, Os05g0104900, Os03g0788800, Os04g0585000, Os02g0829600, Os04g0487400, Os02g0795300, Os03g0648600, Os12g0288400, Os02g0561900, Os12g0570000, Os09g0570000, Os02g0548700, Os03g0428000, Os01g0844700, Os02g0790600, Os06g0187300, Os06g0535200, Os05g0102600, Os08g0113300, Os03g0833300, Os11g0113900, Os02g0249200, Os12g0113800, Os06g0540050, Os02g0132300, Os01g0311100, Os10g0464500, Os03g0167500, Os04g0289800, Os02g0690600, Os03g0391100, Os11g0618300, Os09g0554200, Os01g0610700, Os02g0665500, Os04g0571800, Os02g0490000, Os07g0661600, Os02g0645000, Os07g0463400, Os06g0238200, Os02g0735900, Os02g0676500, Os04g0568900, Os01g0908700, Os03g0625933, Os05g0298200, Os01g0703300, Os04g0580800, Os02g0495400, Os01g0956075, Os03g0240600, Os04g0511600, Os09g0283600, Os02g0124700, Os04g0530500, Os08g0178100, Os01g0266100, Os07g0560300, Os03g0201100, Os02g0619600, Os07g0608800, Os08g0151700, Os09g0535500, Os11g0102800, Os05g0392000, Os08g0436200, Os03g0173900, Os03g0427100, Os01g0823900, Os06g0687200, Os06g0535900, Os03g0380700, Os11g0144500, Os09g0323100, Os11g0610600, Os07g0181700, Os02g0692000, Os01g0125500, Os01g0251200, Os11g0114000, Os05g0476700, Os12g0127100, Os05g0596500, Os11g0582100, Os02g0580800, Os07g0501900, Os02g0488600, Os02g0152300, Os02g0682300, Os02g0798600, Os11g0600700, Os04g0584500, Os12g0102400, Os03g0351800, Os11g0687200, Os10g0128900, Os06g0128700, Os02g0743100, Os09g0378700, Os06g0102700, Os02g0730050, Os05g0352750, Os12g0140200, Os08g0451800, Os02g0249300, Os06g0163000, Os02g0218600, Os03g0377600, Os11g0687100, Os12g0118700, Os03g0788100, Os08g0258200, Os09g0536200, Os09g0344900, Os07g0626900, Os10g0500300, Os01g0104100, Os02g0307000, Os05g0426066, Os01g0112500, Os02g0708300, Os12g0203500, Os02g0794000, Os05g0422300, Os07g0499800, Os11g0169400, Os04g0648500, Os09g0375900, Os09g0504700, Os10g0438800, Os01g0374900, Os05g0512000, Os02g0560200, Os08g0421850, Os04g0266700, Os11g0119200, Os03g0812200, Os03g0798200, Os07g0531500, Os01g0914700, Os12g0277000, Os09g0376700, Os08g0464400, Os02g0791200, Os01g0960500, Os03g0254900, Os03g0839000, Os10g0443000, Os08g0330301, Os03g0302700, Os10g0561500, Os12g0143750, Os03g0302200, Os04g0105100, Os03g0340100, Os01g0866000, Os05g0360400, Os04g0512400, Os08g0126100, Os06g0695900, Os10g0566400, Os05g0470700, Os09g0419500, Os02g0293400, Os02g0248200, Os01g0311400, Os01g0673900, Os11g0116200, Os06g0192800, Os02g0743700, Os12g0620100, Os06g0128600, Os01g0123500, Os03g0678400, Os04g0648800, Os03g0127600, Os05g0163400, Os03g0272300, Os09g0570500, Os09g0565300, Os04g0571200, Os02g0665800, Os08g0550400, Os10g0544600, Os10g0494500, Os07g0598200, Os02g0738200, Os08g0414200, Os04g0586700, Os01g0261100, Os04g0450300, Os10g0565600, Os01g0850200, Os05g0164200, Os05g0478000, Os10g0431000, Os06g0536100, Os08g0481200, Os02g0284300, Os01g0535300, Os06g0578700, Os09g0243200, Os12g0277400, Os11g0150450, Os12g0139100, Os06g0683950, Os04g0419550, Os10g0142100, Os01g0689451, Os02g0106600, Os06g0535400, Os10g0548850, Os11g0604600, Os04g0508800, Os08g0548300, Os06g0534800, Os03g0625800, Os10g0456800, Os11g0649801, Os02g0541500, Os11g0542100, Os01g0802000, Os08g0384900, Os12g0159600, Os04g0402500, Os06g0536600, Os09g0446275, Os03g0786800, Os09g0416900, Os08g0126000, Os07g0511500, Os02g0191500, Os12g0140600, Os01g0974400, Os02g0674700, Os08g0110500, Os05g0439000, Os06g0271600, Os05g0112000, Os01g0213400, Os02g0182900, Os06g0159400, Os04g0550400, Os06g0726900, Os02g0572200, Os01g0121950, Os06g0218300, Os09g0511500, Os01g0830200, Os01g0148050, Os06g0248500, Os05g0552400, Os03g0108200, Os05g0152900, Os01g0276600, Os04g0297933, Os04g0437300, Os03g0650900, Os01g0667700, Os01g0736600, Os03g0726900, Os03g0206900, Os01g0972000, Os05g0452800, Os10g0521600, Os06g0125800, Os02g0248100, Os06g0695600, Os07g0411200, Os03g0741700, Os07g0673200, Os01g0926200, Os12g0183450, Os01g0121200, Os07g0647800, Os02g0527100, Os06g0238000, Os06g0534950, Os01g0865700, Os06g0140800, Os01g0106800, Os09g0505000, Os03g0427900, Os04g0589700, Os08g0539300, Os06g0652550, Os02g0639800, Os04g0450400
- an N-terminal-L-methionyl-L-tryptophyl-[protein] + acetyl-CoA => an N-terminal Nα-acetyl-L-methionyl-L-tryptophyl-[protein] + coenzyme A + H+ (EC 2.3.1.256; RXN-17857)
   enzyme: N-terminal methionine N(alpha)-acetyltransferase NatC, encoded by Os11g0525800
- feruloyl-CoA + L-quinate => 4-O-feruloyl-D-quinate + coenzyme A (EC 2.3.1.99; 2.3.1.99-RXN)
   enzyme: quinate O-hydroxycinnamoyltransferase, encoded by Os11g0644500, Os02g0611800, Os06g0184900, Os09g0422000, Os04g0500700, Os08g0205000
- cyanidin 3-O-β-D-sambubioside + (E)-4-coumaroyl-CoA + H+ => cyanidin 3-O-[6-O-(4-coumaroyl)]-β-D-sambubioside + coenzyme A (EC 2.3.1; RXN-15329)
   enzyme: enzyme, encoded by Os02g0820400
- acetyl-CoA + an N-terminal-L-methionyl-L-alanyl-[protein] => an N-terminal-Nα-acetyl-L-methionyl-L-alanyl-[protein] + coenzyme A + H+ (EC 2.3.1.258; RXN-17869)
   enzyme: N-terminal methionine N(alpha)-acetyltransferase NatE, encoded by Os01g0610400
- an N-terminal-L-methionyl-L-isoleucyl-[protein] + acetyl-CoA => an N-terminal Nα-acetyl-L-methionyl-L-isoleucyl-[protein] + coenzyme A + H+ (EC 2.3.1.256; RXN-17855)
   enzyme: N-terminal methionine N(alpha)-acetyltransferase NatC, encoded by Os11g0525800
- 10-deacetylbaccatin III + acetyl-CoA => baccatin III + coenzyme A (EC 2.3.1.167; 2.3.1.167-RXN)
   enzyme: 10-deacetylbaccatin III 10-O-acetyltransferase, encoded by Os01g0615200, Os06g0595800
- taxa-4(20),11-dien-5α-ol + acetyl-CoA => taxa-4(20),11-dien-5-α-yl acetate + coenzyme A (EC 2.3.1.162; 2.3.1.162-RXN)
   enzyme: taxadien-5alpha-ol O-acetyltransferase, encoded by Os04g0194466, Os10g0122300, Os10g0108700, Os01g0179000, Os10g0108800, Os05g0278500
- acetyl-CoA + an N-terminal L-methionyl-[transmembrane protein] <=> an N-terminal Nα-acetyl-L-methionyl-[transmembrane protein] + coenzyme A + H+ (EC 2.3.1.259; RXN-17872)
   enzyme: N-terminal methionine N(alpha)-acetyltransferase NatF, encoded by Os03g0764000
- Charged-ARG-tRNAs + an N-terminal 3-sulfino-L-alanyl-[protein] => ARG-tRNAs + an N-terminal L-arginiyl-3-sulfino-L-alanyl-[protein] + H+ (EC 2.3.2.8; RXN-17890)
   enzyme: arginyltransferase, encoded by Os05g0446800
- des-acyl avenacin A + N-methylanthraniloyl-β-D-glucopyranose => avenacin A-1 + D-glucopyranose (EC 2.3.1; RXN-15388)
   enzyme: enzyme, encoded by Os03g0730400, Os10g0101200
- UDP-N-acetyl-α-D-glucosamine + OH-ACYL-ACP => UDP-3-O-[(3R)-3-hydroxyacyl]-N-acetyl-α-D-glucosamine + ACP (EC 2.3.1.129; RXN-22480)
   enzyme: acyl-[acyl-carrier-protein]--UDP-N-acetylglucosamine O-acyltransferase, encoded by Os01g0722100
- a very-long-chain fatty acyl-CoA + a sphingoid base => a very-long-chain ceramide + coenzyme A + H+ (EC 2.3.1.297; RXN-20364)
   enzyme: very-long-chain ceramide synthase, encoded by Os09g0372700, Os02g0581300, Os02g0728300
- N-methylanthraniloyl-CoA + 3 malonyl-CoA => 3 CO2 + 1,3-dihydroxy-N-methylacridone + 4 coenzyme A (EC 2.3.1.159; 2.3.1.159-RXN)
   enzyme: acridone synthase, encoded by Os05g0496300
- myo-inositol + 1-O-(indol-3-ylacetyl)-β-D-glucose => 1D-1-O-(indol-3-yl)acetyl-myo-inositol + β-D-glucopyranose (EC 2.3.1.72; 2.3.1.72-RXN)
   enzyme: indoleacetylglucose--inositol O-acyltransferase, encoded by Os02g0463500
- a 5-L-glutamyl-[peptide] + an amino acid => an α-(5-L-glutamyl)-amino acid + Peptides-holder + 2 H+ (EC 2.3.2.2; GAMMA-GLUTAMYLTRANSFERASE-RXN)
   enzyme: gamma-glutamyltransferase, encoded by Os01g0151400, Os04g0457500, Os01g0151500
- (L-threonylcarbamoyl)adenylate + an adenine37 in tRNA => an N6-L-threonylcarbamoyladenine37 in tRNA + AMP + H+ (EC 2.3.1.234; RXN-14570)
   enzyme: N(6)-L-threonylcarbamoyladenine synthase, encoded by Os01g0295900, Os12g0485000, Os05g0194600
- acetyl-CoA + an N-terminal-L-methionyl-L-valyl-[protein] => an N-terminal Nα-acetyl-L-methionyl-L-valyl-[protein] + coenzyme A + H+ (EC 2.3.1.258; RXN-17868)
   enzyme: N-terminal methionine N(alpha)-acetyltransferase NatE, encoded by Os01g0610400
- 2 1-O-sinapoyl-β-D-glucose => 1,2-di-O-sinapoyl-β-D-glucose + D-glucopyranose (EC 2.3.1.103; 2.3.1.103-RXN)
   enzyme: sinapoylglucose--sinapoylglucose O-sinapoyltransferase, encoded by Os11g0431400, Os03g0730700, Os06g0519700, Os12g0581400
- Charged-ARG-tRNAs + an N-terminal L-glutamyl-[protein] => ARG-tRNAs + an N-terminal L-arginiyl-L-glutamyl-[protein] + H+ (EC 2.3.2.8; RXN-17888)
   enzyme: arginyltransferase, encoded by Os05g0446800
